L-cysteine biosynthesis in Methylobacterium tarhaniae

Class: Amino-acid biosynthesis. Proteins placed by automatic annotation (unreviewed entries).

Sub-pathway: L-cysteine from L-serine
Step 1 of 2: serine O-acetyltransferase (EC 2.3.1.30). Genes: VQ03_27270 (A0A0J6S7Y9), VQ03_16975 (A0A0J6ST63)
  L-serine + acetyl-CoA = O-acetyl-L-serine + CoA [RHEA:24560]
